Folate biosynthesis in Paracoccidioides brasiliensis (strain ATCC MYA-826 / Pb01)
Subsystem of Path2Models BMID000000142134, a genome-scale metabolic model of Paracoccidioides brasiliensis (strain ATCC MYA-826 / Pb01). It holds 20 reactions and 12 genes.
The model assigns no subsystems; reactions are grouped by the KEGG pathway of their KEGG reaction, so a group may be only a fragment of its pathway. Arrows are two-way because the pipeline did not curate directions.

- H(+) + NADH(2-) + folate ⇌ dihydrofolate(2-) + NAD(+) in the intracellular. dihydrofolate:NAD+ oxidoreductase (EC 1.5.1.3), encoded by PAAG_08913.
- H(+) + NADH(2-) + dihydrofolate(2-) ⇌ (6S)-5,6,7,8-tetrahydrofolate + NAD(+) in the intracellular. 5,6,7,8-tetrahydrofolate:NAD+ oxidoreductase (EC 1.5.1.3), encoded by PAAG_08913.
- 2 H(+) + 2 NADH(2-) + folate ⇌ (6S)-5,6,7,8-tetrahydrofolate + 2 NAD(+) in the intracellular. 5,6,7,8-tetrahydrofolate:NAD+ oxidoreductase (EC 1.5.1.3), encoded by PAAG_08913.
- H(+) + dihydrofolate(2-) + NADPH ⇌ NADP(+) + (6S)-5,6,7,8-tetrahydrofolate in the intracellular. 5,6,7,8-tetrahydrofolate:NADP+ oxidoreductase (EC 1.5.1.3), encoded by PAAG_08913.
- H(+) + NADPH + folate ⇌ dihydrofolate(2-) + NADP(+) in the intracellular. dihydrofolate:NADP+ oxidoreductase (EC 1.5.1.3), encoded by PAAG_08913.
- H(+) + dihydrofolate(2-) + ADP + phosphate ⇌ ATP + L-glutamate + 7,8-dihydropteroate in the intracellular. 7,8-dihydropteroate:L-glutamate ligase (ADP-forming) (EC 6.3.2.12, 6.3.2.17), encoded by PAAG_07205 or PAAG_07676.
- 2-Amino-4-hydroxy-6-hydroxymethyl-7,8-dihydropteridine diphosphate + 4-aminobenzoate ⇌ diphosphate(3-) + 7,8-dihydropteroate in the intracellular. 2-amino-4-hydroxy-6-hydroxymethyl-7,8-dihydropteridine-diphosphate:4-aminobenzoate 2-amino-4-hydroxydihydropteridine-6-methenyltransferase (EC 2.5.1.15), encoded by PAAG_01324.
- H2O + 7,8-dihydropteroate ⇌ 4-aminobenzoate + 2-amino-6-(hydroxymethyl)-7,8-dihydropteridin-4-ol in the intracellular. 2-amino-4-hydroxy-6-hydroxymethyl-7,8-dihydropteridine:4-aminobenzoate 2-amino-4-hydroxydihydropteridine-6-methenyltransferase (EC 2.5.1.15), encoded by PAAG_01324.
- H(+) + 2-Amino-4-hydroxy-6-hydroxymethyl-7,8-dihydropteridine diphosphate + AMP ⇌ ATP + 2-amino-6-(hydroxymethyl)-7,8-dihydropteridin-4-ol in the intracellular. ATP:2-amino-4-hydroxy-6-hydroxymethyl-7,8-dihydropteridine 6'-pyrophosphotransferase (EC 2.7.6.3), encoded by PAAG_01324.
- H2O + GTP ⇌ diphosphate(3-) + cyclic pyranopterin monophosphate hydrate in the intracellular. GTP 8,9-lyase (cyclic pyranopterin monophosphate-forming) (EC 4.1.99.18), encoded by PAAG_08545.
- cyclic pyranopterin monophosphate hydrate + 2 a sulfur acceptor ⇌ Molybdopterin in the intracellular. R09395, encoded by PAAG_06671.
- chorismate(2-) + L-glutamine zwitterion ⇌ 4-amino-4-deoxychorismate(1-) + L-glutamate in the intracellular. chorismate:L-glutamine aminotransferase (EC 2.6.1.85), encoded by PAAG_03540.
- Tetrahydrofolyl-[Glu](n) + ATP + L-glutamate ⇌ Tetrahydrofolyl-[Glu](n) + ADP + phosphate in the intracellular. Tetrahydrofolyl-[Glu](n):L-glutamate gamma-ligase (ADP-forming) (EC 6.3.2.17), encoded by PAAG_07205 or PAAG_07676.
- ATP + (6S)-5,6,7,8-tetrahydrofolate + L-glutamate ⇌ a tetrahydrofolate-glutamate + ADP + phosphate in the intracellular. Tetrahydrofolate:L-glutamate gamma-ligase (ADP-forming) (EC 6.3.2.17), encoded by PAAG_07205 or PAAG_07676.
- 2 H(+) + 2 NADPH + folate ⇌ 2 NADP(+) + (6S)-5,6,7,8-tetrahydrofolate in the intracellular. 5,6,7,8-tetrahydrofolate:NADP+ oxidoreductase (EC 1.5.1.3), encoded by PAAG_08913.
- H(+) + H2O + 7,8-dihydroneopterin 3'-triphosphate(4-) ⇌ 2,5-Diamino-6-(5'-triphosphoryl-3',4'-trihydroxy-2'-oxopentyl)- amino-4-oxopyrimidine in the intracellular. 2-Amino-4-hydroxy-6-(erythro-1,2,3-trihydroxypropyl) dihydropteridine triphosphate hydrolase (EC 3.5.4.16), encoded by PAAG_04343.
- H(+) + triaminopyrimidine triphosphate ⇌ 2,5-Diamino-6-(5'-triphosphoryl-3',4'-trihydroxy-2'-oxopentyl)- amino-4-oxopyrimidine in the intracellular. 2,5-Diaminopyrimidine nucleoside triphosphate mutase (EC 3.5.4.16), encoded by PAAG_04343.
- H(+) + H2O + GTP ⇌ Formamidopyrimidine nucleoside triphosphate in the intracellular. GTP 8,9-hydrolase (EC 3.5.4.16), encoded by PAAG_04343.
- H2O + Formamidopyrimidine nucleoside triphosphate ⇌ 2 H(+) + formate + triaminopyrimidine triphosphate in the intracellular. formamidopyrimidine nucleoside triphosphate amidohydrolase (EC 3.5.4.16), encoded by PAAG_04343.
- 3 H2O + 7,8-dihydroneopterin 3'-triphosphate(4-) ⇌ 2 H(+) + 3 phosphate + 7,8-dihydroneopterin in the intracellular. 2-Amino-4-hydroxy-6-(erythro-1,2,3-trihydroxypropyl) dihydropteridine triphosphate phosphohydrolase (alkaline optimum) (EC 3.1.3.1), encoded by PAAG_02496 or PAAG_04262 or PAAG_06179 or PAAG_06780.

Genes: PAAG_08913, PAAG_03540, PAAG_07205, PAAG_07676, PAAG_01324, PAAG_04343, PAAG_02496, PAAG_04262, PAAG_06179, PAAG_06780, PAAG_08545, PAAG_06671